# Enzyme classification > EC_5 isomerases

Organism: Cucumis sativus
Source: MapMan bin assignment (MapMan store resource 536)

Enzyme classification > EC_5 isomerases > EC_5.2 cis-trans-isomerase (4):
- csav3_7g022770
- csav3_2g003530
- csav3_7g030050
- csav3_2g010590

Enzyme classification > EC_5 isomerases > EC_5.3 intramolecular oxidoreductase (1):
- csav3_2g008080

Enzyme classification > EC_5 isomerases > EC_5.4 intramolecular transferase (2):
- csav3_4g003700
- csav3_4g013550

Identifier: 50.5
Parent bin: Enzyme classification
Child terms with annotated genes: Enzyme classification > EC_5 isomerases > EC_5.2 cis-trans-isomerase (4); Enzyme classification > EC_5 isomerases > EC_5.3 intramolecular oxidoreductase (1); Enzyme classification > EC_5 isomerases > EC_5.4 intramolecular transferase (2)
